Nucleotides in Aliiroseovarius sediminilitoris DSM 29439
Subsystem of EMBL GEMs Aliiroseovarius sediminilitoris DSM 29439, a genome-scale metabolic model of Aliiroseovarius sediminilitoris DSM 29439. It holds 4 reactions and 3 genes.
The model file names no subsystems; reactions are grouped by the subsystem or pathway that their identifiers have in BiGG, VMH, KEGG or MetaCyc, so a group may be only a fragment of its pathway.

1. Adenylate kinase (d form)
   DAMP + DATP ⇌ 2 DADP  (cytosol)
   Genes: WP_091428180.1 or WP_091432038.1

2. Adenylate kinase
   CMP + CTP ⇌ 2 CDP  (cytosol)
   Genes: WP_091428180.1

3. Adenylate kinase
   CTP + DCMP ⇌ CDP + DCDP  (cytosol)
   Genes: WP_091428180.1

4. Sulfate adenylyltransferase, EC 2.7.7.4
   ATP + H+ + Sulfate → Adenosine 5'-phosphosulfate + Diphosphate  (cytosol)
   Genes: WP_091431219.1

Genes: WP_091428180.1, WP_091432038.1, WP_091431219.1